Pathway: Selenocompound metabolism - Morganella morganii
KEGG pathway mmk00450
Organism: Morganella morganii (Prokaryotes > Bacteria > Enterobacteria > Morganella)
Genes are placed on KEGG's reference pathway by orthology. The organism may not use every step.
Class: Metabolism > Metabolism of other amino acids

[Reactions]
* L-Selenocysteine => L-Alanine + Hydrogen selenide. L-Selenocysteine + Reduced acceptor <=> Hydrogen selenide + L-Alanine + Acceptor (R03599, EC 4.4.1.16). Catalysed by cysteine desulfurase / selenocysteine lyase: MU9_2410.
* Hydrogen selenide => Selenophosphoric acid. ATP + Hydrogen selenide + H2O <=> AMP + Selenophosphoric acid + Orthophosphate (R03595, EC 2.7.9.3). Catalysed by selenide, water dikinase: MU9_2330.
* L-Seryl-tRNA(Sec) + Selenophosphoric acid => L-Selenocysteinyl-tRNA(Sec). L-Seryl-tRNA(Sec) + Selenophosphoric acid <=> L-Selenocysteinyl-tRNA(Sec) + Orthophosphate (R08219, EC 2.9.1.1). Catalysed by L-seryl-tRNA(Ser) seleniumtransferase: MU9_512.
* Se-Methyl-L-selenocysteine => Methaneselenol. Se-Methyl-L-selenocysteine + H2O <=> Pyruvate + Ammonia + Methaneselenol (R09366, EC 4.4.1.1). Catalysed by cystathionine gamma-lyase: MU9_384.
* L-Selenocysteine => L-Selenocystathionine. O-Phosphorylhomoserine + L-Selenocysteine <=> L-Selenocystathionine + Orthophosphate (R04944, EC 2.5.1.48). Catalysed by cystathionine gamma-synthase: MU9_591.
* L-Selenocystathionine => Selenohomocysteine. L-Selenocystathionine + H2O <=> Selenohomocysteine + Ammonia + Pyruvate (R04941, EC 4.4.1.13). Catalysed by cysteine-S-conjugate beta-lyase: MU9_1837, MU9_2184; cysteine-S-conjugate beta-lyase: MU9_3151, MU9_2127.
* Selenohomocysteine => L-Selenomethionine. Selenohomocysteine + 5-Methyltetrahydropteroyltri-L-glutamate <=> L-Selenomethionine + Tetrahydropteroyltri-L-glutamate (R09365, EC 2.1.1.13, 2.1.1.14). Catalysed by 5-methyltetrahydrofolate--homocysteine methyltransferase: MU9_720; 5-methyltetrahydropteroyltriglutamate--homocysteine methyltransferase: MU9_753.
* L-Selenomethionine => Methaneselenol. L-Selenomethionine + H2O <=> Methaneselenol + Ammonia + 2-Oxobutanoate (R04770, EC 4.4.1.1, 4.4.1.11). Catalysed by cystathionine gamma-lyase: MU9_384; methionine-gamma-lyase: MU9_15, MU9_366.
* L-Selenomethionine => Selenomethionyl-tRNA(Met). ATP + L-Selenomethionine + tRNA(Met) <=> AMP + Diphosphate + Selenomethionyl-tRNA(Met) (R04773, EC 6.1.1.10). Catalysed by methionyl-tRNA synthetase: MU9_1468.
* L-Selenocysteine => L-Selenocystathionine. O-Succinyl-L-homoserine + L-Selenocysteine <=> L-Selenocystathionine + Succinate (R04946, EC 2.5.1.48). Catalysed by cystathionine gamma-synthase: MU9_591.
* Selenate => Selenite. Selenite + H2O + Ferricytochrome c <=> Selenate + Ferrocytochrome c (R07229, EC 1.97.1.9). Catalysed by putative selenate reductase: MU9_1064; putative selenate reductase molybdopterin-binding subunit: MU9_1061; putative selenate reductase FAD-binding subunit: MU9_1062.
* Selenite => Hydrogen selenide. Hydrogen selenide + 3 NADP+ + 3 H2O <=> Selenite + 3 NADPH + 5 H+ (R03596, EC 1.8.1.9). Catalysed by thioredoxin reductase (NADPH): MU9_1519.
* Methylselenic acid => Methaneselenol. 2 NADPH + 2 H+ + Methylselenic acid <=> 2 NADP+ + 2 H2O + Methaneselenol (R09372, EC 1.8.1.9). Catalysed by thioredoxin reductase (NADPH): MU9_1519.
